Solute transport > primary active transport > P-type ATPase superfamily > P2 family > P2B-type calcium cation-transporting ATPase (ACA)
Solanum lycopersicum, MapMan bin assignment (MapMan store resource 539)

Identifier: 24.1.2.2.2
Parent bin: Solute transport > primary active transport > P-type ATPase superfamily > P2 family

Genes assigned to this bin (8):
ACA10, LOC101253440, LOC101260132, LOC101260388, LOC101262099, LOC101265214, LOC104649390, Solyc02g064680
